Pathway: Glycine, serine and threonine metabolism - Taylorella asinigenitalis MCE3
KEGG pathway tas00260
Organism: Taylorella asinigenitalis MCE3 (Prokaryotes > Bacteria > Betaproteobacteria > Taylorella)
Derived from the reference map by orthology, which does not show that the pathway is active here.
Class: Metabolism > Amino acid metabolism

Threonine biosynthesis, aspartate => homoserine => threonine (module M00018, complete in this genome):
(1) L-Aspartate => 4-Phospho-L-aspartate. ATP + L-Aspartate <=> ADP + 4-Phospho-L-aspartate (R00480, EC 2.7.2.4). Catalysed by aspartate kinase: TASI_0653.
(2) 4-Phospho-L-aspartate => L-Aspartate 4-semialdehyde. L-Aspartate 4-semialdehyde + Orthophosphate + NADP+ <=> 4-Phospho-L-aspartate + NADPH + H+ (R02291, EC 1.2.1.11). Catalysed by aspartate-semialdehyde dehydrogenase: TASI_0808.
(3) L-Aspartate 4-semialdehyde <=> L-Homoserine. L-Homoserine + NAD+ <=> L-Aspartate 4-semialdehyde + NADH + H+ (R01773, EC 1.1.1.3). Catalysed by homoserine dehydrogenase: TASI_0970. Alternatively: L-Homoserine + NADP+ <=> L-Aspartate 4-semialdehyde + NADPH + H+ (R01775, EC 1.1.1.3). Catalysed by homoserine dehydrogenase: TASI_0970.
(4) L-Homoserine => O-Phospho-L-homoserine. ATP + L-Homoserine <=> ADP + O-Phospho-L-homoserine (R01771, EC 2.7.1.39). Catalysed by homoserine kinase type II: TASI_0798.
(5) O-Phospho-L-homoserine => L-Threonine. O-Phospho-L-homoserine + H2O <=> L-Threonine + Orthophosphate (R01466, EC 4.2.3.1). Catalysed by threonine synthase: TASI_0969.

Serine biosynthesis, glycerate-3P => serine (module M00020, complete in this genome):
(1) 3-Phospho-D-glycerate <=> 3-Phosphonooxypyruvate. 3-Phospho-D-glycerate + NAD+ <=> 3-Phosphonooxypyruvate + NADH + H+ (R01513, EC 1.1.1.95). Catalysed by D-3-phosphoglycerate dehydrogenase / 2-oxoglutarate reductase: TASI_1558.
(2) 3-Phosphonooxypyruvate <=> O-Phospho-L-serine. O-Phospho-L-serine + 2-Oxoglutarate <=> 3-Phosphonooxypyruvate + L-Glutamate (R04173, EC 2.6.1.52). Catalysed by phosphoserine aminotransferase: TASI_0605.
(3) O-Phospho-L-serine => L-Serine. O-Phospho-L-serine + H2O <=> L-Serine + Orthophosphate (R00582, EC 3.1.3.3). Catalysed by phosphoserine phosphatase: TASI_0497.

Glycine cleavage system (module M00621, complete in this genome):
(1) Glycine + Lipoylprotein <=> [Protein]-S8-aminomethyldihydrolipoyllysine + CO2 (R03425, EC 1.4.4.2). Catalysed by glycine cleavage system P protein (glycine dehydrogenase): TASI_0325.
(2) [Protein]-S8-aminomethyldihydrolipoyllysine + Tetrahydrofolate <=> Dihydrolipoylprotein + 5,10-Methylenetetrahydrofolate + Ammonia (R04125, EC 2.1.2.10). Catalysed by glycine cleavage system T protein (aminomethyltransferase): TASI_0323.
(3) Dihydrolipoylprotein => Lipoylprotein. Dihydrolipoylprotein + NAD+ <=> Lipoylprotein + NADH + H+ (R03815, EC 1.8.1.4). Catalysed by dihydrolipoyl dehydrogenase: TASI_0901, TASI_0981.
(4) From the substrate of step 2: Glycine + Tetrahydrofolate => Ammonia + 5,10-Methylenetetrahydrofolate. Glycine + Tetrahydrofolate + NAD+ <=> 5,10-Methylenetetrahydrofolate + Ammonia + CO2 + NADH + H+ (R01221, EC 1.4.1.27). Catalysed by glycine cleavage system P protein (glycine dehydrogenase): TASI_0325; dihydrolipoyl dehydrogenase: TASI_0901, TASI_0981; glycine cleavage system T protein (aminomethyltransferase): TASI_0323; glycine cleavage system H protein: TASI_0324.

Further reactions:
* Glycine <=> L-Serine. 5,10-Methylenetetrahydrofolate + Glycine + H2O <=> Tetrahydrofolate + L-Serine (R00945, EC 2.1.2.1). Catalysed by glycine hydroxymethyltransferase: TASI_1367.
* L-Serine => Pyruvate. L-Serine <=> Pyruvate + Ammonia (R00220, EC 4.3.1.19). Catalysed by threonine dehydratase: TASI_0246.
* L-Threonine => 2-Oxobutanoate. L-Threonine <=> 2-Oxobutanoate + Ammonia (R00996, EC 4.3.1.19). Catalysed by threonine dehydratase: TASI_0246.
* L-Serine <=> D-Serine (R00589, EC 5.1.1.10). Catalysed by amino-acid racemase: TASI_0723.
* 2-Phospho-D-glycerate <=> 3-Phospho-D-glycerate (R01518, EC 5.4.2.11). Catalysed by 2,3-bisphosphoglycerate-dependent phosphoglycerate mutase: TASI_0142.

Modules complete in this genome:
* Serine biosynthesis, glycerate-3P => serine (M00020)
* Threonine biosynthesis, aspartate => homoserine => threonine (M00018)
* Glycine cleavage system (M00621)
